PHAs Metabolism in Vibrio natriegens NBRC 15636 = ATCC 14048 = DSM 759
Subsystem of Vibrio-natriegens-ATCC_14048-M9 (27410/27410-2020-group-project-group-7_vibrio-natriegens), a genome-scale metabolic model of Vibrio natriegens NBRC 15636 = ATCC 14048 = DSM 759. It holds 14 reactions and 2 genes.
The model file names no subsystems; reactions are grouped by the subsystem or pathway that their identifiers have in BiGG, VMH, KEGG or MetaCyc, so a group may be only a fragment of its pathway.

1. DPHAPC100
   Coenzyme A + C10:0-Medium-chain length Polyhydroxyalkanoate. → (R)-Hydroxydecanoyl-CoA + Medium-chain length Polyhydroxyalkanoate growing.  (cytosol)
   Genes: WP_020333499.1

2. PHAPC100
   (R)-Hydroxydecanoyl-CoA + Medium-chain length Polyhydroxyalkanoate growing. → Coenzyme A + C10:0-Medium-chain length Polyhydroxyalkanoate.  (cytosol)
   Genes: WP_014233788.1

3. PHAPC120
   (R)-3-Hydroxydodecanoyl-CoA + Medium-chain length Polyhydroxyalkanoate growing. → Coenzyme A + C12:0-Medium-chain length Polyhydroxyalkanoate.  (cytosol)
   Genes: WP_014233788.1

4. DPHAPC120
   Coenzyme A + C12:0-Medium-chain length Polyhydroxyalkanoate. → (R)-3-Hydroxydodecanoyl-CoA + Medium-chain length Polyhydroxyalkanoate growing.  (cytosol)
   Genes: WP_020333499.1

5. PHAPC121
   (R)-Hydroxydodecanoyl-5-en-CoA + Medium-chain length Polyhydroxyalkanoate growing. → Coenzyme A + C12:1-Medium-chain length Polyhydroxyalkanoate.  (cytosol)
   Genes: WP_014233788.1

6. DPHAPC121
   Coenzyme A + C12:1-Medium-chain length Polyhydroxyalkanoate. → (R)-Hydroxydodecanoyl-5-en-CoA + Medium-chain length Polyhydroxyalkanoate growing.  (cytosol)
   Genes: WP_020333499.1

7. PHAPC140
   (R)-3-hydroxytetradecanoyl-coa + Medium-chain length Polyhydroxyalkanoate growing. → Coenzyme A + C14:0-Medium-chain length Polyhydroxyalkanoate.  (cytosol)
   Genes: WP_014233788.1

8. DPHAPC140
   Coenzyme A + C14:0-Medium-chain length Polyhydroxyalkanoate. → (R)-3-hydroxytetradecanoyl-coa + Medium-chain length Polyhydroxyalkanoate growing.  (cytosol)
   Genes: WP_020333499.1

9. PHAPC141
   (R)-3-hydroxy-cis-myristol-7-eoyl-CoA + Medium-chain length Polyhydroxyalkanoate growing. → Coenzyme A + C14:1-Medium-chain length Polyhydroxyalkanoate.  (cytosol)
   Genes: WP_014233788.1

10. DPHAPC141
   Coenzyme A + C14:1-Medium-chain length Polyhydroxyalkanoate. → (R)-3-hydroxy-cis-myristol-7-eoyl-CoA + Medium-chain length Polyhydroxyalkanoate growing.  (cytosol)
   Genes: WP_020333499.1

11. PHAPC60
   (R)-Hydroxyhexanoyl-CoA + Medium-chain length Polyhydroxyalkanoate growing. → Coenzyme A + C6:0-Medium-chain length Polyhydroxyalkanoate  (cytosol)
   Genes: WP_014233788.1

12. DPHAPC60
   Coenzyme A + C6:0-Medium-chain length Polyhydroxyalkanoate → (R)-Hydroxyhexanoyl-CoA + Medium-chain length Polyhydroxyalkanoate growing.  (cytosol)
   Genes: WP_020333499.1

13. PHAPC80
   (R)-Hydroxyoctanoyl-CoA + Medium-chain length Polyhydroxyalkanoate growing. → Coenzyme A + C8:0-Medium-chain length Polyhydroxyalkanoate.  (cytosol)
   Genes: WP_014233788.1

14. DPHAPC80
   Coenzyme A + C8:0-Medium-chain length Polyhydroxyalkanoate. → (R)-Hydroxyoctanoyl-CoA + Medium-chain length Polyhydroxyalkanoate growing.  (cytosol)
   Genes: WP_020333499.1